A KEGG organism pathway
Organism: Hylobates moloch (silvery gibbon) (Eukaryotes > Animals > Mammals > Primates)
The steps and any description are KEGG's general ones. This genome's genes are matched to them by orthology.

Reaction sequence 1
Step 1: D-Fructose 6-phosphate => D-Glucosamine 6-phosphate. L-Glutamine + D-Fructose 6-phosphate <=> L-Glutamate + D-Glucosamine 6-phosphate (R00768, EC 2.6.1.16). Catalysed by glutamine---fructose-6-phosphate transaminase (isomerizing): GFPT2 (116471961), GFPT1 (116484168).
Step 2: D-Glucosamine 6-phosphate => N-Acetyl-D-glucosamine 6-phosphate. Acetyl-CoA + D-Glucosamine 6-phosphate <=> CoA + N-Acetyl-D-glucosamine 6-phosphate (R02058, EC 2.3.1.4). Catalysed by glucosamine-phosphate N-acetyltransferase: GNPNAT1 (116456331).
Step 3: N-Acetyl-D-glucosamine 6-phosphate <=> N-Acetyl-alpha-D-glucosamine 1-phosphate (R08193, EC 5.4.2.3). Catalysed by phosphoacetylglucosamine mutase: PGM3 (116468587).
Step 4: N-Acetyl-alpha-D-glucosamine 1-phosphate => UDP-N-acetyl-alpha-D-glucosamine. UTP + N-Acetyl-alpha-D-glucosamine 1-phosphate <=> Diphosphate + UDP-N-acetyl-alpha-D-glucosamine (R00416, EC 2.7.7.23). Catalysed by UDP-N-acetylglucosamine/UDP-N-acetylgalactosamine diphosphorylase: UAP1 (116473313), UAP1L1 (116475907).

Reaction sequence 2
Step 1: alpha-D-Glucose => alpha-D-Glucose 6-phosphate. ATP + alpha-D-Glucose <=> ADP + alpha-D-Glucose 6-phosphate (R01786, EC 2.7.1.1, 2.7.1.2). Catalysed by hexokinase: HKDC1 (116458837), HK1 (116458853), HK3 (116471905), HK2 (116483233); glucokinase: GCK (116812491).
Step 2: alpha-D-Glucose 6-phosphate <=> D-Glucose 1-phosphate. D-Glucose 1-phosphate <=> alpha-D-Glucose 6-phosphate (R00959, EC 5.4.2.2). Catalysed by phosphoglucomutase: PGM1 (116457795); phosphoglucomutase / phosphopentomutase: PGM2 (116456694).
Step 3: D-Glucose 1-phosphate <=> UDP-glucose. UTP + D-Glucose 1-phosphate <=> Diphosphate + UDP-glucose (R00289, EC 2.7.7.9). Catalysed by UTP--glucose-1-phosphate uridylyltransferase: UGP2 (116483837).

Reaction sequence 3
Step 1: D-Mannose => D-Mannose 6-phosphate. ATP + D-Mannose <=> ADP + D-Mannose 6-phosphate (R01326, EC 2.7.1.1). Catalysed by hexokinase: HKDC1, HK1, HK3, HK2.
Step 2: D-Mannose 6-phosphate <=> D-Mannose 1-phosphate (R01818, EC 5.4.2.8). Catalysed by phosphomannomutase: PMM1 (116458936), PMM2 (116462656).
Step 3: D-Mannose 1-phosphate <=> GDP-mannose. GTP + D-Mannose 1-phosphate <=> Diphosphate + GDP-mannose (R00885, EC 2.7.7.13). Catalysed by mannose-1-phosphate guanylyltransferase: GMPPB (116473472), GMPPA (116810256).

Reaction sequence 4
Step 1: alpha-D-Galactose => alpha-D-Galactose 1-phosphate. ATP + alpha-D-Galactose <=> ADP + alpha-D-Galactose 1-phosphate (R01092, EC 2.7.1.6). Catalysed by galactokinase: GALK1 (116484079).
Step 2: alpha-D-Galactose 1-phosphate <=> UDP-alpha-D-galactose. UDP-glucose + alpha-D-Galactose 1-phosphate <=> D-Glucose 1-phosphate + UDP-alpha-D-galactose (R00955, EC 2.7.7.12). Catalysed by UDPglucose--hexose-1-phosphate uridylyltransferase: GALT (116475037).

Reaction sequence 5 (genes listed for only part of it)
Step 1: UDP-glucose => UDP-glucuronate. UDP-glucose + H2O + 2 NAD+ <=> UDP-glucuronate + 2 NADH + 2 H+ (R00286, EC 1.1.1.22). Catalysed by UDPglucose 6-dehydrogenase: UGDH (116456589).
Step 2: UDP-glucuronate => UDP-D-xylose. UDP-glucuronate <=> UDP-D-xylose + CO2 (R01384, EC 4.1.1.35). Catalysed by UDP-glucuronate decarboxylase: UXS1 (116483013).
Step 3: UDP-D-xylose <=> UDP-L-arabinose. Reaction R01473. No gene is listed for this step.

Further reactions
N-Acetyl-alpha-D-galactosamine 1-phosphate <=> UDP-N-acetyl-D-galactosamine. UTP + N-Acetyl-alpha-D-galactosamine 1-phosphate <=> Diphosphate + UDP-N-acetyl-D-galactosamine (R10183, EC 2.7.7.83). Catalysed by UDP-N-acetylglucosamine/UDP-N-acetylgalactosamine diphosphorylase: UAP1, UAP1L1.
N-Acetyl-D-glucosamine => N-Acetyl-D-glucosamine 6-phosphate. ATP + N-Acetyl-D-glucosamine <=> ADP + N-Acetyl-D-glucosamine 6-phosphate (R01201, EC 2.7.1.59). Catalysed by N-acetylglucosamine kinase: NAGK (116483069).
D-Fructose 6-phosphate <=> D-Mannose 6-phosphate. D-Mannose 6-phosphate <=> D-Fructose 6-phosphate (R00772, EC 5.3.1.8). Catalysed by mannose-6-phosphate isomerase: MPI (116481907).
UDP-glucose <=> UDP-alpha-D-galactose (R00291, EC 5.1.3.2). Catalysed by UDP-glucose 4-epimerase: GALE (116813069).
L-Fucose => L-Fucose 1-phosphate. ATP + L-Fucose <=> ADP + L-Fucose 1-phosphate (R03161, EC 2.7.1.52). Catalysed by fucokinase: FCSK (116471484).
D-Glucosamine 6-phosphate => D-Fructose 6-phosphate. D-Glucosamine 6-phosphate + H2O <=> D-Fructose 6-phosphate + Ammonia (R00765, EC 3.5.99.6). Catalysed by glucosamine-6-phosphate deaminase: GNPDA2 (116457122), GNPDA1 (116471650).
Chitin => N-Acetyl-D-glucosamine. Chitin + H2O <=> N-Acetyl-D-glucosamine + Chitin (R01206, EC 3.2.1.14). Catalysed by chitinase: CHIT1 (116457378), CHIA (116468357).
N-Acetyl-D-glucosamine <=> N-Acetyl-D-mannosamine (R01207, EC 5.1.3.8). Catalysed by N-acylglucosamine 2-epimerase: RENBP (116811229).
N-Acetyl-D-mannosamine => N-Acetyl-D-mannosamine 6-phosphate. ATP + N-Acetyl-D-mannosamine <=> ADP + N-Acetyl-D-mannosamine 6-phosphate (R02705, EC 2.7.1.60). Catalysed by bifunctional UDP-N-acetylglucosamine 2-epimerase / N-acetylmannosamine kinase: GNE (116475087).
N-Acetyl-D-glucosamine 6-phosphate => D-Glucosamine 6-phosphate. N-Acetyl-D-glucosamine 6-phosphate + H2O <=> D-Glucosamine 6-phosphate + Acetate (R02059, EC 3.5.1.25). Catalysed by N-acetylglucosamine-6-phosphate deacetylase: AMDHD2 (116462333).
D-Glucosamine => D-Glucosamine 6-phosphate. ATP + D-Glucosamine <=> ADP + D-Glucosamine 6-phosphate (R01961, EC 2.7.1.1). Catalysed by hexokinase: HKDC1, HK1, HK3, HK2.
Chitin => Chitobiose. Chitin + H2O <=> Chitobiose + Chitin (R02334, EC 3.2.1.14). Catalysed by chitinase: CHIT1, CHIA.
Chitobiose => N-Acetyl-D-glucosamine. Chitobiose + H2O <=> 2 N-Acetyl-D-glucosamine (R00022, EC 3.2.1.52). Catalysed by hexosaminidase: HEXB (116462538), HEXA (116481812).
alpha-D-Glucose 6-phosphate <=> beta-D-Fructose 6-phosphate (R02740, EC 5.3.1.9). Catalysed by glucose-6-phosphate isomerase: GPI (116478870).
alpha-D-Glucose 6-phosphate <=> D-Fructose 6-phosphate (R13199, EC 5.3.1.9). Catalysed by glucose-6-phosphate isomerase: GPI.
D-Fructose => D-Fructose 6-phosphate. ATP + D-Fructose <=> ADP + D-Fructose 6-phosphate (R00760, EC 2.7.1.1). Catalysed by hexokinase: HKDC1, HK1, HK3, HK2.
N-Acetyl-D-galactosamine => N-Acetyl-alpha-D-galactosamine 1-phosphate. N-Acetyl-D-galactosamine + ATP <=> N-Acetyl-alpha-D-galactosamine 1-phosphate + ADP (R08967, EC 2.7.1.157). Catalysed by N-acetylgalactosamine kinase: GALK2 (116482644).

The pathway described above: Amino sugar and nucleotide sugar metabolism - Hylobates moloch (silvery gibbon)
KEGG pathway hmh00520
Class: Metabolism > Glycan biosynthesis and metabolism

Modules complete in this genome
UDP-Glc biosynthesis, Glc => UDP-Glc (M00549)
UDP-Gal biosynthesis, Gal => UDP-Gal (M00554)
UDP-GlcNAc biosynthesis, eukaryotes, Fru-6P => UDP-GlcNAc (M00892)
UDP-GlcNAc biosynthesis, GlcNAc => UDP-GlcNAc (M01003)
GDP-Man biosynthesis, Man => GDP-Man (M01015)
GDP-Man biosynthesis, Fru-6P => GDP-Man (M01000)
